Phosphotransferase system (PTS) - Paenibacillus polygoni
KEGG pathway ppog02060
Organism: Paenibacillus polygoni (Prokaryotes > Bacteria > Bacilli > Paenibacillus)
Projected from a reference pathway through KEGG orthologs, so not all of it need apply to this organism.
Class: Environmental Information Processing > Membrane transport

[Interactions and regulation (reference wiring, genes placed by orthology)]
ptsP activates QPK24_14895 [ptsH]/QPK24_17370 [ptsH]/QPK24_18655 [ptsH] by phosphorylation.
QPK24_14895 [ptsH]/QPK24_17370 [ptsH]/QPK24_18655 [ptsH] activates QPK24_14615 [crr], nagE, QPK24_12035 [scrA]/QPK24_20820 [scrA], the complex of treP + QPK24_14615 [crr], QPK24_04075 [mtlA] and ptsG/QPK24_17440 [ptsG] by phosphorylation.
QPK24_14615 [crr] is linked to D-Glucose 6-phosphate (relation type not given).
ptsG/QPK24_17440 [ptsG] is linked to D-Glucose 6-phosphate (relation type not given).
nagE is linked to N-Acetyl-D-glucosamine 6-phosphate (relation type not given).
QPK24_14615 [crr] is linked to Maltose 6'-phosphate/D-Glucose 6-phosphate (relation type not given).
QPK24_12035 [scrA]/QPK24_20820 [scrA] is linked to Sucrose 6-phosphate (relation type not given).
QPK24_14615 [crr] is linked to Arbutin 6-phosphate/Salicin 6-phosphate/6-Phospho-beta-D-glucosyl-(1,4)-D-glucose (relation type not given).
QPK24_14615 [crr] is linked to N-Acetylmuramic acid 6-phosphate (relation type not given).
The complex of treP + QPK24_14615 [crr] is linked to alpha,alpha'-Trehalose 6-phosphate (relation type not given).
QPK24_04075 [mtlA] is linked to D-Mannitol 1-phosphate (relation type not given).
QPK24_14895 [ptsH]/QPK24_17370 [ptsH]/QPK24_18655 [ptsH] activates QPK24_09930 [fruA] by phosphorylation.
D-Glucose is linked to QPK24_14615 [crr] (relation type not given).
pfkB is linked to beta-D-Fructose 1,6-bisphosphate (relation type not given).
N-Acetyl-D-glucosamine is linked to nagE (relation type not given).
Maltose/D-Glucose is linked to QPK24_14615 [crr] (relation type not given).
D-Glucose/D-Glucoside is linked to ptsG/QPK24_17440 [ptsG] (relation type not given).
Sucrose is linked to QPK24_12035 [scrA]/QPK24_20820 [scrA] (relation type not given).
Arbutin/Salicin/Cellobiose is linked to QPK24_14615 [crr] (relation type not given).
alpha,alpha-Trehalose is linked to the complex of treP + QPK24_14615 [crr] (relation type not given).
N-Acetylmuramate is linked to QPK24_14615 [crr] (relation type not given).
Mannitol is linked to QPK24_04075 [mtlA] (relation type not given).

[Genes]
ptsP (QPK24_17435): phosphoenolpyruvate--protein phosphotransferase [K08483; EC 2.7.3.9]
ptsP (QPK24_18650): phosphoenolpyruvate--protein phosphotransferase [K08483; EC 2.7.3.9]
QPK24_14895: HPr family phosphocarrier protein [K02784]
QPK24_17370: HPr family phosphocarrier protein [K02784]
QPK24_18655: HPr family phosphocarrier protein [K02784]
QPK24_17440: glucose PTS transporter subunit IIA [K20118; EC 2.7.1.199]
ptsG (QPK24_18660): glucose-specific PTS transporter subunit IIBC [K20118; EC 2.7.1.199]
QPK24_14615: PTS glucose transporter subunit IIA [K02777; EC 2.7.1.-]
nagE (QPK24_22480): N-acetylglucosamine-specific PTS transporter subunit IIBC [K02804; EC 2.7.1.193]
QPK24_06750: PTS transporter subunit IIBC [K20108; EC 2.7.1.208]
QPK24_12035: sucrose-specific PTS transporter subunit IIBC [K02810; EC 2.7.1.211]
QPK24_20820: PTS transporter subunit EIIC [K02810; EC 2.7.1.211]
treP (QPK24_14835): PTS system trehalose-specific EIIBC component [K02819; EC 2.7.1.201]
QPK24_04075: PTS mannitol transporter subunit IICBA [K02800; EC 2.7.1.197]
QPK24_09930: fructose-specific PTS transporter subunit EIIC [K02770; EC 2.7.1.202]
pfkB (QPK24_09925): 1-phosphofructokinase [K00882; EC 2.7.1.56]
